Organism: Pyrococcus horikoshii OT3. Proteins placed by automatic annotation (unreviewed entries).

Member: 8-amino-7-oxononanoate synthase (EC 2.3.1.47). Genes: PH0292 (O58030)
  6-carboxyhexanoyl-[ACP] + L-alanine + H(+) = (8S)-8-amino-7-oxononanoate + holo-[ACP] + CO2 [RHEA:42288]

Pathway: biotin biosynthesis (cofactor biosynthesis) in Pyrococcus horikoshii OT3.
